Organism: Hirschia baltica ATCC 49814, genome GCF_000023785.1 (Alphaproteobacteria); 9 of 9 orthologous groups of one pathway present.

- LpxA, Acyl-[acyl carrier protein]--UDP-N-acetylglucosamine O-acyltransferase (COG1043; EC 2.3.1.129): HBAL_RS08550 (WP_015827544.1, 261 aa)
  a (3R)-hydroxyacyl-[ACP] + UDP-N-acetyl-alpha-D-glucosamine = a UDP-3-O-[(3R)-3-hydroxyacyl]-N-acetyl-alpha-D-glucosamine + holo-[ACP]
- LpxC, UDP-3-O-acyl-N-acetylglucosamine deacetylase (COG0774; EC 3.5.1.108): HBAL_RS02040 (WP_015826259.1, 318 aa)
  a UDP-3-O-[(3R)-3-hydroxyacyl]-N-acetyl-alpha-D-glucosamine + H2O = a UDP-3-O-[(3R)-3-hydroxyacyl]-alpha-D-glucosamine + acetate
- LpxD, UDP-3-O-[3-hydroxymyristoyl] glucosamine N-acyltransferase (COG1044; EC 2.3.1.191): HBAL_RS08555 (WP_015827545.1, 335 aa), HBAL_RS11720 (WP_015828156.1, 226 aa)
  a UDP-3-O-[(3R)-3-hydroxyacyl]-alpha-D-glucosamine + a (3R)-hydroxyacyl-[ACP] = a UDP-2-N,3-O-bis[(3R)-3-hydroxyacyl]-alpha-D-glucosamine + holo-[ACP] + H(+)
- LpxB, Lipid A disaccharide synthetase (COG0763; EC 2.4.1.182): HBAL_RS08540 (WP_015827542.1, 380 aa)
  a lipid X + a UDP-2-N,3-O-bis[(3R)-3-hydroxyacyl]-alpha-D-glucosamine = a lipid A disaccharide + UDP + H(+)
- LpxK, Tetraacyldisaccharide-1-P 4'-kinase (Lipid A 4'-kinase) (COG1663; EC 2.7.1.130): HBAL_RS05020 (WP_015826847.1, 334 aa)
  a lipid A disaccharide + ATP = a lipid IVA + ADP + H(+)
- KdsA, 3-deoxy-D-manno-octulosonic acid (KDO) 8-phosphate synthase (COG2877; EC 2.5.1.55): HBAL_RS07830 (WP_015827401.1, 286 aa)
  D-arabinose 5-phosphate + phosphoenolpyruvate + H2O = 3-deoxy-alpha-D-manno-2-octulosonate-8-phosphate + phosphate
- KdsB, CMP-2-keto-3-deoxyoctulosonic acid synthetase (COG1212; EC 2.7.7.38): HBAL_RS16010 (WP_012778237.1, 274 aa)
  3-deoxy-alpha-D-manno-oct-2-ulosonate + CTP = CMP-3-deoxy-beta-D-manno-octulosonate + diphosphate
- KdtA, 3-deoxy-D-manno-octulosonic-acid transferase (COG1519; EC 2.4.99.12;EC 2.4.99.13): HBAL_RS05025 (WP_015826848.1, 423 aa)
  a lipid IVA + CMP-3-deoxy-beta-D-manno-octulosonate = an alpha-Kdo-(2->6)-lipid IVA + CMP + H(+); an alpha-Kdo-(2->6)-lipid IVA + CMP-3-deoxy-beta-D-manno-octulosonate = an alpha-Kdo-(2->4)-alpha-Kdo-(2->6)-lipid IVA + CMP + H(+)
- LpxP, Palmitoleoyl-ACP: Kdo2-lipid-IV acyltransferase (COG1560; EC 2.3.1.242): HBAL_RS05015 (WP_015826846.1, 332 aa)
  (9Z)-hexadecenoyl-[ACP] + alpha-Kdo-(2->4)-alpha-Kdo-(2->6)-lipid IVA (E. coli) = (9Z)-hexadecenoyl-(Kdo)2-lipid IVA (E. coli) + holo-[ACP]

Pathway or system: Lipid A biosynthesis.
